Organism: Filobasidium floriforme. Proteins placed by automatic annotation (unreviewed entries).

Sub-pathway: 3,4-dihydroxybenzoate from 3-dehydroquinate
Step 1 of 2: 3-dehydroquinate dehydratase (EC 4.2.1.10). Genes: FFLO_03170 (A0A8K0NQJ5)
  3-dehydroquinate = 3-dehydroshikimate + H2O [RHEA:21096]

Pathway: 3,4-dihydroxybenzoate biosynthesis (aromatic compound metabolism) in Filobasidium floriforme.
